# Citrate cycle (TCA cycle) - Paramormyrops kingsleyae
KEGG pathway pki00020
Organism: Paramormyrops kingsleyae (Eukaryotes > Animals > Fishes > other Teleostei)
Genes are placed on KEGG's reference pathway by orthology. The organism may not use every step.
Class: Metabolism > Carbohydrate metabolism

The citrate cycle (TCA cycle, Krebs cycle) is an important aerobic pathway for the final steps of the oxidation of carbohydrates and fatty acids. The cycle starts with acetyl-CoA, the activated form of acetate, derived from glycolysis and pyruvate oxidation for carbohydrates and from beta oxidation of fatty acids. The two-carbon acetyl group in acetyl-CoA is transferred to the four-carbon compound of oxaloacetate to form the six-carbon compound of citrate. In a series of reactions two carbons in citrate are oxidized to CO2 and the reaction pathway supplies NADH for use in the oxidative phosphorylation and other metabolic processes. The pathway also supplies important precursor metabolites including 2-oxoglutarate. At the end of the cycle the remaining four-carbon part is transformed back to oxaloacetate. According to the genome sequence data, many organisms seem to lack genes for the full cycle, but contain genes for specific segments.

Citrate cycle (TCA cycle, Krebs cycle) (module M00009, complete in this genome)
(1) Acetyl-CoA + Oxaloacetate <=> Citrate. Citrate + CoA <=> Acetyl-CoA + H2O + Oxaloacetate (R00351, EC 2.3.3.1). Catalysed by citrate synthase: 111840346, 111855058.
(2) Citrate <=> Isocitrate. Citrate <=> cis-Aconitate + H2O (R01325, EC 4.2.1.3). Catalysed by aconitate hydratase: aco2 (111845265), 111853220, aco1 (111848721). Then: Isocitrate <=> cis-Aconitate + H2O (R01900, EC 4.2.1.3). Catalysed by aconitate hydratase: aco2, 111853220, aco1. Alternatively: Citrate <=> Isocitrate (R01324, EC 4.2.1.3). Catalysed by aconitate hydratase: aco2, 111853220, aco1.
(3) Isocitrate => 2-Oxoglutarate. Isocitrate + NADP+ <=> Oxalosuccinate + NADPH + H+ (R01899, EC 1.1.1.42). Catalysed by isocitrate dehydrogenase: idh1 (111851612), idh2 (111845757), idh2 (111859373). Then: Oxalosuccinate <=> 2-Oxoglutarate + CO2 (R00268, EC 1.1.1.42). Catalysed by isocitrate dehydrogenase: idh1, idh2. Alternatively: Isocitrate + NADP+ <=> 2-Oxoglutarate + CO2 + NADPH + H+ (R00267, EC 1.1.1.42). Catalysed by isocitrate dehydrogenase: idh1, idh2. Alternatively: Isocitrate + NAD+ <=> 2-Oxoglutarate + CO2 + NADH + H+ (R00709, EC 1.1.1.41). Catalysed by isocitrate dehydrogenase (NAD+): idh3a (111847279), idh3b (111843808), idh3g (111855268).
(4) 2-Oxoglutarate + Enzyme N6-(lipoyl)lysine => [Dihydrolipoyllysine-residue succinyltransferase] S-succinyldihydrolipoyllysine. 2-Oxoglutarate + Thiamin diphosphate <=> 3-Carboxy-1-hydroxypropyl-ThPP + CO2 (R00621, EC 1.2.4.2). Catalysed by 2-oxoglutarate dehydrogenase E1 component: 111851448, 111857504. Then: 3-Carboxy-1-hydroxypropyl-ThPP + Enzyme N6-(lipoyl)lysine <=> [Dihydrolipoyllysine-residue succinyltransferase] S-succinyldihydrolipoyllysine + Thiamin diphosphate (R03316, EC 1.2.4.2). Catalysed by 2-oxoglutarate dehydrogenase E1 component: 111851448, 111857504. Alternatively: 2-Oxoglutarate + Enzyme N6-(lipoyl)lysine <=> [Dihydrolipoyllysine-residue succinyltransferase] S-succinyldihydrolipoyllysine + CO2 (R01700, EC 1.2.4.2). Catalysed by 2-oxoglutarate dehydrogenase E1 component: 111851448, 111857504.
(5) [Dihydrolipoyllysine-residue succinyltransferase] S-succinyldihydrolipoyllysine <=> Succinyl-CoA + Enzyme N6-(dihydrolipoyl)lysine. Succinyl-CoA + Enzyme N6-(dihydrolipoyl)lysine <=> CoA + [Dihydrolipoyllysine-residue succinyltransferase] S-succinyldihydrolipoyllysine (R02570, EC 2.3.1.61). Catalysed by 2-oxoglutarate dehydrogenase E2 component (dihydrolipoamide succinyltransferase): dlst (111852483).
(6) Enzyme N6-(dihydrolipoyl)lysine <=> Enzyme N6-(lipoyl)lysine. Enzyme N6-(dihydrolipoyl)lysine + NAD+ <=> Enzyme N6-(lipoyl)lysine + NADH + H+ (R07618, EC 1.8.1.4). Catalysed by dihydrolipoyl dehydrogenase: dld (111857772).
(7) Succinyl-CoA <=> Succinate. GTP + Succinate + CoA <=> GDP + Orthophosphate + Succinyl-CoA (R00432, EC 6.2.1.4). Catalysed by succinyl-CoA synthetase alpha subunit: suclg1 (111837362); succinyl-CoA synthetase beta subunit: suclg2 (111834575), sucla2 (111854127). Alternatively: ITP + Succinate + CoA <=> IDP + Orthophosphate + Succinyl-CoA (R00727, EC 6.2.1.4). Catalysed by succinyl-CoA synthetase alpha subunit: suclg1; succinyl-CoA synthetase beta subunit: suclg2, sucla2.
(8) Succinate <=> Fumarate. Quinone + Succinate <=> Hydroquinone + Fumarate (R02164, EC 1.3.5.1). Catalysed by succinate dehydrogenase (ubiquinone) flavoprotein subunit: sdha (111852695); succinate dehydrogenase (ubiquinone) iron-sulfur subunit: sdhb (111853647); succinate dehydrogenase (ubiquinone) cytochrome b560 subunit: sdhc (111833137); succinate dehydrogenase (ubiquinone) membrane anchor subunit: sdhdb (111833904).
(9) Fumarate <=> (S)-Malate. (S)-Malate <=> Fumarate + H2O (R01082, EC 4.2.1.2). Catalysed by fumarate hydratase, class II: fh (111853719).
(10) (S)-Malate <=> Oxaloacetate. (S)-Malate + NAD+ <=> Oxaloacetate + NADH + H+ (R00342, EC 1.1.1.37). Catalysed by malate dehydrogenase: 111850773, mdh1ab (111859371); malate dehydrogenase: 111844697, mdh2 (111847838).

Pyruvate oxidation, pyruvate => acetyl-CoA (module M00307, complete in this genome)
(1) Pyruvate + Thiamin diphosphate => 2-(alpha-Hydroxyethyl)thiamine diphosphate. Pyruvate + Thiamin diphosphate <=> 2-(alpha-Hydroxyethyl)thiamine diphosphate + CO2 (R00014, EC 1.2.4.1). Catalysed by pyruvate dehydrogenase E1 component subunit alpha: pdha1b (111860992), pdha1a (111857269); pyruvate dehydrogenase E1 component subunit beta: pdhb (111837507), 111855770.
(2) 2-(alpha-Hydroxyethyl)thiamine diphosphate + Enzyme N6-(lipoyl)lysine <=> [Dihydrolipoyllysine-residue acetyltransferase] S-acetyldihydrolipoyllysine + Thiamin diphosphate (R03270, EC 1.2.4.1). Catalysed by pyruvate dehydrogenase E1 component subunit alpha: pdha1b, pdha1a; pyruvate dehydrogenase E1 component subunit beta: pdhb, 111855770.
(3) [Dihydrolipoyllysine-residue acetyltransferase] S-acetyldihydrolipoyllysine <=> Acetyl-CoA + Enzyme N6-(dihydrolipoyl)lysine. Acetyl-CoA + Enzyme N6-(dihydrolipoyl)lysine <=> CoA + [Dihydrolipoyllysine-residue acetyltransferase] S-acetyldihydrolipoyllysine (R02569, EC 2.3.1.12). Catalysed by pyruvate dehydrogenase E2 component (dihydrolipoyllysine-residue acetyltransferase): dlat (111844788).
- Alternative to steps 1-3: Pyruvate => Acetyl-CoA. Pyruvate + CoA + NAD+ <=> Acetyl-CoA + CO2 + NADH + H+ (R00209, EC 1.2.1.104). Catalysed by pyruvate dehydrogenase E1 component subunit alpha: pdha1b, pdha1a; pyruvate dehydrogenase E1 component subunit beta: pdhb, 111855770; dihydrolipoyl dehydrogenase: dld; pyruvate dehydrogenase E2 component (dihydrolipoyllysine-residue acetyltransferase): dlat.
(4) Enzyme N6-(dihydrolipoyl)lysine <=> Enzyme N6-(lipoyl)lysine. Reaction R07618 (dld), as in step 6 of module M00009.

Further reactions
- Acetyl-CoA + Oxaloacetate <=> Citrate. ATP + Citrate + CoA <=> ADP + Orthophosphate + Acetyl-CoA + Oxaloacetate (R00352, EC 2.3.3.8). Catalysed by ATP citrate (pro-S)-lyase: 111842517, acly (111855971).
- Oxaloacetate => Phosphoenolpyruvate. GTP + Oxaloacetate <=> GDP + Phosphoenolpyruvate + CO2 (R00431, EC 4.1.1.32). Catalysed by phosphoenolpyruvate carboxykinase (GTP): pck2 (111835611), pck1 (111835223).
- Oxaloacetate => Phosphoenolpyruvate. ITP + Oxaloacetate <=> IDP + Phosphoenolpyruvate + CO2 (R00726, EC 4.1.1.32). Catalysed by phosphoenolpyruvate carboxykinase (GTP): pck2, pck1.
- Pyruvate => Oxaloacetate. ATP + Pyruvate + HCO3- <=> ADP + Orthophosphate + Oxaloacetate (R00344, EC 6.4.1.1). Catalysed by pyruvate carboxylase: pcxa (111839535), pc (111835210).

Compounds on the reference map, across all species
Pyruvate; Acetyl-CoA; 2-Oxoglutarate; Oxaloacetate; Succinate; Thiamin diphosphate; Phosphoenolpyruvate; Succinyl-CoA; Fumarate; (S)-Malate; Citrate; Isocitrate; cis-Aconitate; 2-(alpha-Hydroxyethyl)thiamine diphosphate; Oxalosuccinate; 3-Carboxy-1-hydroxypropyl-ThPP; Enzyme N6-(lipoyl)lysine; Enzyme N6-(dihydrolipoyl)lysine; [Dihydrolipoyllysine-residue succinyltransferase] S-succinyldihydrolipoyllysine; [Dihydrolipoyllysine-residue acetyltransferase] S-acetyldihydrolipoyllysine

Modules complete in this genome
- Citrate cycle, first carbon oxidation, oxaloacetate => 2-oxoglutarate (M00010)
- Citrate cycle, second carbon oxidation, 2-oxoglutarate => oxaloacetate (M00011)
- Gluconeogenesis, oxaloacetate => fructose-6P (M00003)
- Citrate cycle (TCA cycle, Krebs cycle) (M00009)
- Pyruvate oxidation, pyruvate => acetyl-CoA (M00307)

Related pathways
- Glycolysis / Gluconeogenesis; Ascorbate and aldarate metabolism; Fatty acid biosynthesis; Fatty acid elongation; Fatty acid degradation; Oxidative phosphorylation; Arginine biosynthesis; Alanine, aspartate and glutamate metabolism; Valine, leucine and isoleucine degradation; Tyrosine metabolism; D-Amino acid metabolism; Glyoxylate and dicarboxylate metabolism
